Pathway: Glyoxylate and dicarboxylate metabolism - Desulforamulus reducens
KEGG pathway drm00630
Organism: Desulforamulus reducens (Prokaryotes > Bacteria > Clostridia > Desulforamulus)
Projected from a reference pathway through KEGG orthologs, so not all of it need apply to this organism.
Class: Metabolism > Carbohydrate metabolism

Reactions
  Acetyl-CoA => Acetoacetyl-CoA. 2 Acetyl-CoA <=> CoA + Acetoacetyl-CoA (R00238, EC 2.3.1.9). Catalysed by acetyl-CoA C-acetyltransferase: Dred_0400, Dred_1491, Dred_1784, Dred_1892.
  (R)-Methylmalonyl-CoA <=> Succinyl-CoA (R00833, EC 5.4.99.2). Catalysed by methylmalonyl-CoA mutase, N-terminal domain: Dred_1768; methylmalonyl-CoA mutase, C-terminal domain: Dred_1769, Dred_1771.
  Glycolate + Oxygen <=> Glyoxylate + Hydrogen peroxide (R00475, EC 1.1.3.15). Catalysed by glycolate dehydrogenase iron-sulfur subunit: Dred_1372.
  Glyoxylate + L-Glutamate => 2-Oxoglutarate + Glycine. Glycine + 2-Oxoglutarate <=> Glyoxylate + L-Glutamate (R00372, EC 2.6.1.-). Catalysed by 2-aminoadipate transaminase: Dred_2905, Dred_2906.
  Glyoxylate => Glycine. L-Alanine + Glyoxylate <=> Pyruvate + Glycine (R00369, EC 2.6.1.-). Catalysed by 2-aminoadipate transaminase: Dred_2905, Dred_2906.
  Glycine => L-Serine. 5,10-Methylenetetrahydrofolate + Glycine + H2O <=> Tetrahydrofolate + L-Serine (R00945, EC 2.1.2.1). Catalysed by glycine hydroxymethyltransferase: Dred_3162.
  Glycine => Ammonia. Glycine + Tetrahydrofolate + NAD+ <=> 5,10-Methylenetetrahydrofolate + Ammonia + CO2 + NADH + H+ (R01221, EC 1.4.1.27). Catalysed by glycine cleavage system P protein (glycine dehydrogenase) subunit 1: Dred_0722; glycine cleavage system P protein (glycine dehydrogenase) subunit 2: Dred_0723; dihydrolipoyl dehydrogenase: Dred_0365, Dred_0608, Dred_2832; glycine cleavage system T protein (aminomethyltransferase): Dred_0720; glycine cleavage system H protein: Dred_0363, Dred_0605, Dred_0721, Dred_2836.
  (S)-Malate <=> Oxaloacetate. (S)-Malate + NAD+ <=> Oxaloacetate + NADH + H+ (R00342, EC 1.1.1.37). Catalysed by malate dehydrogenase: Dred_1867.
  L-Glutamate => L-threo-3-Methylaspartate. L-threo-3-Methylaspartate <=> L-Glutamate (R00262, EC 5.4.99.1). Catalysed by methylaspartate mutase sigma subunit: Dred_2692; methylaspartate mutase epsilon subunit: Dred_2690.
  L-threo-3-Methylaspartate => Mesaconate. L-threo-3-Methylaspartate <=> Mesaconate + Ammonia (R03696, EC 4.3.1.2). Catalysed by methylaspartate ammonia-lyase: Dred_2689.
  Formate <=> CO2. Formate + NAD+ <=> H+ + CO2 + NADH (R00519, EC 1.17.1.9). Catalysed by formate dehydrogenase major subunit: Dred_1113, Dred_1114; formate dehydrogenase iron-sulfur subunit: Dred_0462, Dred_1115.
  Glycolate => Glyoxylate. Glycolate + Acceptor <=> Glyoxylate + Reduced acceptor (R00476, EC 1.1.99.14). Catalysed by glycolate dehydrogenase iron-sulfur subunit: Dred_1372.
  L-Glutamate => L-Glutamine. ATP + L-Glutamate + Ammonia <=> ADP + Orthophosphate + L-Glutamine (R00253, EC 6.3.1.2). Catalysed by glutamine synthetase: Dred_2806, Dred_2807, Dred_2810.

Compounds on the reference map, across all species
Oxygen; CO2; Ammonia; Pyruvate; Acetyl-CoA; L-Glutamate; 2-Oxoglutarate; Hydrogen peroxide; Acetate; Oxaloacetate; Glycine; Succinate; Glyoxylate; L-Aspartate; Formate; L-Glutamine; L-Serine; Succinyl-CoA; Propanoyl-CoA; Glycerone phosphate; Butanoyl-CoA; (S)-Malate; Citrate; Glycolate; Hydroxypyruvate; 3-Phospho-D-glycerate; Oxalate; D-Glycerate; Glycolaldehyde; Isocitrate; Oxalyl-CoA; Acetoacetyl-CoA; cis-Aconitate; meso-Tartaric acid; 2-Phospho-D-glycerate; (S)-Methylmalonyl-CoA; Formyl-CoA; Crotonoyl-CoA; Pentanoyl-CoA; (R,R)-Tartaric acid; Dihydroxyfumarate; 2-Phosphoglycolate; 4-Hydroxy-2-oxoglutarate; 2-Hydroxy-3-oxopropanoate; D-Ribulose 1,5-bisphosphate; (R)-Methylmalonyl-CoA; Ethylene glycol; Mesaconate; 3-Ethylmalate; 3-Oxalomalate; 3-Propylmalate; Formyl phosphate; 2-Hydroxy-3-oxoadipate; 2-Hydroxy-3-oxosuccinate; trans-2,3-Epoxysuccinate; (R)-3-Hydroxybutanoyl-CoA; L-threo-3-Methylaspartate; L-Malyl-CoA; Iminoaspartate; L-erythro-3-Methylmalyl-CoA; 2-Methylfumaryl-CoA; N-Formylderivatives; (2S)-Ethylmalonyl-CoA; (2S)-Methylsuccinyl-CoA; D-erythro-3-Hydroxyaspartate; (2R)-Ethylmalonyl-CoA; D-Ribulose 1-phosphate

Modules complete in this genome
  Glycine cleavage system (M00621)

Related pathways
  Glycolysis / Gluconeogenesis; Citrate cycle (TCA cycle); Pentose phosphate pathway; Ascorbate and aldarate metabolism; Fatty acid degradation; Purine metabolism; Alanine, aspartate and glutamate metabolism; Glycine, serine and threonine metabolism; Cysteine and methionine metabolism; Pyruvate metabolism; Carbon fixation by Calvin cycle; Vitamin B6 metabolism; Nitrogen metabolism
